MapMan bin: Protein translocation > mitochondrion > inner mitochondrion membrane TIM22 insertion system > component Tim10
Species: Fragaria vesca
Database: MapMan bin assignment (PLAZA 5.0)
Identifier: 23.2.4.4
Parent bin: Protein translocation > mitochondrion > inner mitochondrion membrane TIM22 insertion system

Genes assigned to this bin (1):
- FvH4_3g37430
